L-tyrosine biosynthesis in Eggerthella guodeyinii

Class: Amino-acid biosynthesis. Proteins placed by automatic annotation (unreviewed entries).

Sub-pathway: (4-hydroxyphenyl)pyruvate from prephenate (NAD(+) route)
Step 1 of 1: prephenate dehydrogenase (EC 1.3.1.12). Genes: GJG86_12055 (A0A6N7RQP7)
  prephenate + NAD(+) = 3-(4-hydroxyphenyl)pyruvate + CO2 + NADH [RHEA:13869]
